Coenzyme metabolism > chlorophyll metabolism > chlorophyll catabolism > PAO-phyllobilin pathway > red chlorophyll catabolite reductase (RCCR)
Actinidia chinensis, MapMan bin assignment (PLAZA 5.0)

Identifier: 7.13.2.5.4
Parent bin: Coenzyme metabolism > chlorophyll metabolism > chlorophyll catabolism > PAO-phyllobilin pathway

Genes assigned to this bin (1):
- Actinidia16491
